UMP biosynthesis via de novo pathway in Micavibrio aeruginosavorus ARL-13

Class: Pyrimidine metabolism. Proteins placed by automatic annotation (unreviewed entries).

Sub-pathway: (S)-dihydroorotate from bicarbonate
Step 1 of 3: carbamoyl-phosphate synthase (glutamine-hydrolyzing) (EC 6.3.5.5); glutaminase (EC 3.5.1.2). Genes: carA (MICA_1587, G2KPT3)
  hydrogencarbonate + L-glutamine + 2 ATP + H2O = carbamoyl phosphate + L-glutamate + 2 ADP + phosphate + 2 H(+) [RHEA:18633]
  L-glutamine + H2O = L-glutamate + NH4(+) [RHEA:15889]
Step 1 of 3: carbamoyl-phosphate synthase (glutamine-hydrolyzing) (EC 6.3.5.5); carbamoyl-phosphate synthase (ammonia) (EC 6.3.4.16). Genes: carB (MICA_1589, G2KPT5)
  hydrogencarbonate + L-glutamine + 2 ATP + H2O = carbamoyl phosphate + L-glutamate + 2 ADP + phosphate + 2 H(+) [RHEA:18633]
  hydrogencarbonate + NH4(+) + 2 ATP = carbamoyl phosphate + 2 ADP + phosphate + 2 H(+) [RHEA:18029]
Step 2 of 3: aspartate carbamoyltransferase (EC 2.1.3.2). Genes: pyrB (MICA_1941, G2KNK5)
  carbamoyl phosphate + L-aspartate = N-carbamoyl-L-aspartate + phosphate + H(+) [RHEA:20013]

Sub-pathway: orotate from (S)-dihydroorotate (quinone route)
Step 1 of 1: dihydroorotate dehydrogenase (quinone) (EC 1.3.5.2). Genes: pyrD (MICA_741, G2KQD9)
  (S)-dihydroorotate + a quinone = orotate + a quinol [RHEA:30187]

Sub-pathway: UMP from orotate
Step 1 of 2: orotate phosphoribosyltransferase (EC 2.4.2.10). Genes: pyrE (MICA_1853, G2KM70)
  orotidine 5'-phosphate + diphosphate = orotate + 5-phospho-alpha-D-ribose 1-diphosphate [RHEA:10380]
Step 2 of 2: orotidine-5'-phosphate decarboxylase (EC 4.1.1.23). Genes: pyrF (MICA_142, G2KMV2)
  orotidine 5'-phosphate + H(+) = UMP + CO2 [RHEA:11596]
